UDP-alpha-D-xylose biosynthesis in Stieleria neptunia

Class: Nucleotide-sugar biosynthesis. Proteins placed by automatic annotation (unreviewed entries).

Other members. Genes: Enr13x_41720 (A0A518HTX7), strE_3 (Enr13x_66180, A0A518I0R9)
